Pathway: Amino sugar and nucleotide sugar metabolism - Shewanella woodyi
KEGG pathway swd00520
Organism: Shewanella woodyi (Prokaryotes > Bacteria > other Gammaproteobacteria > Shewanella)
Genes are placed on KEGG's reference pathway by orthology. The organism may not use every step.
Class: Metabolism > Carbohydrate metabolism

UDP-MurNAc biosynthesis, Fru-6P => UDP-MurNAc (module M00995, complete in this genome):
(1) D-Fructose 6-phosphate => D-Glucosamine 6-phosphate. L-Glutamine + D-Fructose 6-phosphate <=> L-Glutamate + D-Glucosamine 6-phosphate (R00768, EC 2.6.1.16). Catalysed by glutamine---fructose-6-phosphate transaminase (isomerizing): Swoo_4892.
(2) D-Glucosamine 6-phosphate <=> alpha-D-Glucosamine 1-phosphate. alpha-D-Glucosamine 1-phosphate <=> D-Glucosamine 6-phosphate (R02060, EC 5.4.2.10). Catalysed by phosphoglucosamine mutase: Swoo_3566.
(3) alpha-D-Glucosamine 1-phosphate => N-Acetyl-alpha-D-glucosamine 1-phosphate. Acetyl-CoA + alpha-D-Glucosamine 1-phosphate <=> CoA + N-Acetyl-alpha-D-glucosamine 1-phosphate (R05332, EC 2.3.1.157). Catalysed by bifunctional UDP-N-acetylglucosamine pyrophosphorylase / glucosamine-1-phosphate N-acetyltransferase: Swoo_4895.
(4) N-Acetyl-alpha-D-glucosamine 1-phosphate => UDP-N-acetyl-alpha-D-glucosamine. UTP + N-Acetyl-alpha-D-glucosamine 1-phosphate <=> Diphosphate + UDP-N-acetyl-alpha-D-glucosamine (R00416, EC 2.7.7.23). Catalysed by bifunctional UDP-N-acetylglucosamine pyrophosphorylase / glucosamine-1-phosphate N-acetyltransferase: Swoo_4895.
(5) UDP-N-acetyl-alpha-D-glucosamine => UDP-N-acetyl-3-(1-carboxyvinyl)-D-glucosamine. Phosphoenolpyruvate + UDP-N-acetyl-alpha-D-glucosamine <=> UDP-N-acetyl-3-(1-carboxyvinyl)-D-glucosamine + Orthophosphate (R00660, EC 2.5.1.7). Catalysed by UDP-N-acetylglucosamine 1-carboxyvinyltransferase: Swoo_4227.
(6) UDP-N-acetyl-3-(1-carboxyvinyl)-D-glucosamine => UDP-N-acetylmuramate. UDP-N-acetylmuramate + NAD+ <=> UDP-N-acetyl-3-(1-carboxyvinyl)-D-glucosamine + NADH + H+ (R03191, EC 1.3.1.98). Catalysed by UDP-N-acetylmuramate dehydrogenase: Swoo_4707. Alternatively: UDP-N-acetylmuramate + NADP+ <=> UDP-N-acetyl-3-(1-carboxyvinyl)-D-glucosamine + NADPH + H+ (R03192, EC 1.3.1.98). Catalysed by UDP-N-acetylmuramate dehydrogenase: Swoo_4707.

UDP-MurNAc biosynthesis, anhMurNAc => UDP-MurNAc (module M00996, complete in this genome):
(1) 1,6-Anhydro-N-acetyl-beta-muramate => N-Acetylmuramic acid 6-phosphate. ATP + 1,6-Anhydro-N-acetyl-beta-muramate + H2O <=> ADP + N-Acetylmuramic acid 6-phosphate (R12755, EC 2.7.1.170). Catalysed by anhydro-N-acetylmuramic acid kinase: Swoo_1210.
(2) N-Acetylmuramic acid 6-phosphate => N-Acetylmuramate. N-Acetylmuramic acid 6-phosphate + H2O <=> N-Acetylmuramate + Orthophosphate (R11785, EC 3.1.3.105). Catalysed by N-acetyl-D-muramate 6-phosphate phosphatase: Swoo_2304.
(3) N-Acetylmuramate => N-Acetylmuramic acid alpha-1-phosphate. N-Acetylmuramate + ATP <=> N-Acetylmuramic acid alpha-1-phosphate + ADP (R11024, EC 2.7.1.221). Catalysed by N-acetylmuramate 1-kinase: Swoo_1018.
(4) N-Acetylmuramic acid alpha-1-phosphate => UDP-N-acetylmuramate. N-Acetylmuramic acid alpha-1-phosphate + UTP <=> UDP-N-acetylmuramate + Diphosphate (R11025, EC 2.7.7.99). Catalysed by N-acetyl-alpha-D-muramate 1-phosphate uridylyltransferase: Swoo_1019.

UDP-Glc biosynthesis, Glc => UDP-Glc (module M00549, complete in this genome):
(1) alpha-D-Glucose => alpha-D-Glucose 6-phosphate. ATP + alpha-D-Glucose <=> ADP + alpha-D-Glucose 6-phosphate (R01786, EC 2.7.1.2). Catalysed by glucokinase: Swoo_0562.
(2) alpha-D-Glucose 6-phosphate <=> D-Glucose 1-phosphate. D-Glucose 1-phosphate <=> alpha-D-Glucose 6-phosphate (R00959, EC 5.4.2.2). Catalysed by phosphoglucomutase: Swoo_2275.
(3) D-Glucose 1-phosphate <=> UDP-glucose. UTP + D-Glucose 1-phosphate <=> Diphosphate + UDP-glucose (R00289, EC 2.7.7.9). Catalysed by UTP--glucose-1-phosphate uridylyltransferase: Swoo_1714.

UDP-Gal biosynthesis, Gal => UDP-Gal (module M00554, complete in this genome):
(1) alpha-D-Galactose => alpha-D-Galactose 1-phosphate. ATP + alpha-D-Galactose <=> ADP + alpha-D-Galactose 1-phosphate (R01092, EC 2.7.1.6). Catalysed by galactokinase: Swoo_2085, Swoo_0652, Swoo_3662.
(2) alpha-D-Galactose 1-phosphate <=> UDP-alpha-D-galactose. UDP-glucose + alpha-D-Galactose 1-phosphate <=> D-Glucose 1-phosphate + UDP-alpha-D-galactose (R00955, EC 2.7.7.12). Catalysed by UDPglucose--hexose-1-phosphate uridylyltransferase: Swoo_2084.

Further reactions:
D-Mannose 6-phosphate <=> D-Mannose 1-phosphate (R01818, EC 5.4.2.8). Catalysed by phosphomannomutase: Swoo_3151.
UDP-glucose <=> UDP-alpha-D-galactose (R00291, EC 5.1.3.2). Catalysed by UDP-glucose 4-epimerase: Swoo_1713, Swoo_0595, Swoo_3663.
D-Glucosamine 6-phosphate => D-Fructose 6-phosphate. D-Glucosamine 6-phosphate + H2O <=> D-Fructose 6-phosphate + Ammonia (R00765, EC 3.5.99.6). Catalysed by glucosamine-6-phosphate deaminase: Swoo_0943.
UDP-N-acetyl-alpha-D-glucosamine <=> UDP-N-acetyl-D-galactosamine (R00418, EC 5.1.3.7). Catalysed by UDP-N-acetylglucosamine/UDP-N-acetyl-alpha-D-glucosaminouronate 4-epimerase: Swoo_1655.
UDP-N-acetyl-alpha-D-glucosamine <=> UDP-N-acetyl-D-mannosamine (R00420, EC 5.1.3.14). Catalysed by UDP-N-acetylglucosamine 2-epimerase (non-hydrolysing): Swoo_1662.
Chitin => N-Acetyl-D-glucosamine. Chitin + H2O <=> N-Acetyl-D-glucosamine + Chitin (R01206, EC 3.2.1.14). Catalysed by chitinase: Swoo_1100, Swoo_2348.
N-Acetyl-D-glucosamine 6-phosphate => D-Glucosamine 6-phosphate. N-Acetyl-D-glucosamine 6-phosphate + H2O <=> D-Glucosamine 6-phosphate + Acetate (R02059, EC 3.5.1.25). Catalysed by N-acetylglucosamine-6-phosphate deacetylase: Swoo_1313.
N-Acetyl-D-glucosamine => N-Acetyl-D-glucosamine 6-phosphate. Protein N(pi)-phospho-L-histidine + N-Acetyl-D-glucosamine <=> Protein histidine + N-Acetyl-D-glucosamine 6-phosphate (R05199, EC 2.7.1.193). Catalysed by sugar PTS system EIIA component: Swoo_2190.
N-Acetyl-D-glucosamine => N-Acetyl-alpha-D-glucosamine 1-phosphate. N-Acetyl-D-glucosamine + ATP <=> N-Acetyl-alpha-D-glucosamine 1-phosphate + ADP (R08968, EC 2.7.1.162, 2.7.1.-). Catalysed by N-acetylmuramate 1-kinase: Swoo_1018.
D-Glucosamine => D-Glucosamine 6-phosphate. ATP + D-Glucosamine <=> ADP + D-Glucosamine 6-phosphate (R01961, EC 2.7.1.8). Catalysed by glucosamine kinase: Swoo_1312.
Chitin => Chitobiose. Chitin + H2O <=> Chitobiose + Chitin (R02334, EC 3.2.1.14). Catalysed by chitinase: Swoo_1100, Swoo_2348.
Chitobiose => N-Acetyl-D-glucosamine. Chitobiose + H2O <=> 2 N-Acetyl-D-glucosamine (R00022, EC 3.2.1.52). Catalysed by beta-N-acetylhexosaminidase: Swoo_1807; hexosaminidase: Swoo_1311, Swoo_3941, Swoo_0561.
N-Acetylmuramate => N-Acetylmuramic acid 6-phosphate. N-Acetylmuramate + Protein N(pi)-phospho-L-histidine <=> N-Acetylmuramic acid 6-phosphate + Protein histidine (R08559, EC 2.7.1.192). Catalysed by sugar PTS system EIIA component: Swoo_2190.
alpha-D-Glucose 6-phosphate <=> beta-D-Fructose 6-phosphate (R02740, EC 5.3.1.9). Catalysed by glucose-6-phosphate isomerase: Swoo_1279.
alpha-D-Glucose 6-phosphate <=> D-Fructose 6-phosphate (R13199, EC 5.3.1.9). Catalysed by glucose-6-phosphate isomerase: Swoo_1279.
D-Fructose => D-Fructose 6-phosphate. ATP + D-Fructose <=> ADP + D-Fructose 6-phosphate (R00760, EC 2.7.1.4). Catalysed by fructokinase: Swoo_1708, Swoo_1150, Swoo_3833.
D-Glucose => alpha-D-Glucose 6-phosphate. Protein N(pi)-phospho-L-histidine + D-Glucose <=> Protein histidine + alpha-D-Glucose 6-phosphate (R02738, EC 2.7.1.199). Catalysed by sugar PTS system EIIA component: Swoo_2190; glucose PTS system EIICB or EIICBA component: Swoo_3287.

Other genes on the map:
Swoo_1654: nucleotide sugar dehydrogenase [K02474; EC 1.1.1.136, 1.1.1.-]
Swoo_1660: polysaccharide biosynthesis protein CapD [K15894; EC 4.2.1.115]

Compounds on the reference map, across all species:
UDP-glucose; D-Glucose; UDP-N-acetyl-alpha-D-glucosamine; UDP-alpha-D-galactose; D-Fructose 6-phosphate; D-Fructose; GDP-mannose; D-Glucose 1-phosphate; CMP-N-acetylneuraminate; N-Acetyl-D-glucosamine; D-Mannose; UDP-glucuronate; D-Xylose; UDP-D-xylose; D-Glucuronate; UDP-N-acetyl-D-galactosamine; D-Arabinose; L-Arabinose; alpha-D-Glucose; N-Acetylneuraminate; D-Mannose 6-phosphate; GDP-L-fucose; D-Glucosamine; D-Galacturonate; D-Glucosamine 6-phosphate; N-Acetyl-D-glucosamine 6-phosphate; GDP-glucose; alpha-D-Galactose 1-phosphate; Chitin; ADP-glucose; CDP-glucose; UDP-D-galacturonate; D-Mannose 1-phosphate; N-Acetyl-D-mannosamine; alpha-D-Glucose 6-phosphate; Pectin; Chitosan; UDP-L-arabinose; GDP-D-mannuronate; alpha-D-Galactose; Ferricytochrome b5; Ferrocytochrome b5; L-Fucose; UDP-N-acetylmuramate; N-Acetyl-D-galactosamine; UDP-N-acetyl-D-mannosamine; CDP-4-dehydro-6-deoxy-D-glucose; GDP-4-dehydro-6-deoxy-D-mannose; UDP-apiose; Chitobiose; CDP-abequose; UDP-L-rhamnose; GDP-L-galactose; 1,4-beta-D-Xylan; Arabinan; N-Acetylmuramate; GDP-6-deoxy-D-talose; L-Fucose 1-phosphate; GDP-6-deoxy-D-mannose; N-Glycoloyl-neuraminate; CDP-3,6-dideoxy-D-glucose; CDP-3,6-dideoxy-D-mannose; CMP-N-glycoloylneuraminate; UDP-alpha-D-galactofuranose; beta-L-Arabinose 1-phosphate; 1-Phospho-alpha-D-galacturonate; UDP-4-dehydro-6-deoxy-D-glucose; N-Acetyl-D-mannosamine 6-phosphate; CDP-4-dehydro-3,6-dideoxy-D-glucose; N-Acetyl-alpha-D-glucosamine 1-phosphate; UDP-N-acetyl-2-amino-2-deoxy-D-glucuronate; UDP-2-acetamido-4-dehydro-2,6-dideoxyglucose; UDP-2-acetamido-4-amino-2,4,6-trideoxy-alpha-D-glucose; UDP-N-acetyl-3-(1-carboxyvinyl)-D-glucosamine; D-Glucuronate 1-phosphate; D-Glucosaminide; alpha-D-Glucosamine 1-phosphate; UDP-N-acetyl-D-mannosaminouronate; N-Acetylneuraminate 9-phosphate; D-Galactosamine 6-phosphate; UDP-6-sulfoquinovose; UDP-N-acetyl-D-galactosaminuronic acid; GDP-L-gulose; UDP-L-Ara4N; UDP-L-Ara4FN; UDP-L-Ara4O; Undecaprenyl phosphate alpha-L-Ara4FN; Undecaprenyl phosphate alpha-L-Ara4N; alpha-D-Arabinopyranose 1-phosphate; N-Acetylmuramic acid 6-phosphate; GDP-D-arabinopyranose; CDP-4-dehydro-3,6-dideoxy-D-glucose epimer; CDP-ascarylose; UDP-4-keto-rhamnose; N-Acetyl-alpha-D-galactosamine 1-phosphate; UDP-L-arabinofuranose; UDP-2,3-diacetamido-2,3-dideoxy-alpha-D-glucuronate; UDP-2,3-diacetamido-2,3-dideoxy-alpha-D-mannuronate; 1,6-Anhydro-N-acetyl-beta-muramate; UDP-2-acetamido-2,6-dideoxy-beta-L-arabino-hexos-4-ulose; UDP-4-amino-4,6-dideoxy-N-acetyl-beta-L-altrosamine; UDP-2,4-bis(acetamido)-2,4,6-trideoxy-beta-L-altropyranose; 2,4-Bis(acetamido)-2,4,6-trideoxy-beta-L-altropyranose; Pseudaminic acid; CMP-pseudaminic acid; UDP-N,N'-diacetylbacillosamine; UDP-2-acetamido-3-amino-2,3-dideoxy-alpha-D-glucuronate; UDP-2-acetamido-2-deoxy-alpha-D-ribo-hex-3-uluronate; N,N'-Diacetyllegionaminate; CMP-N,N'-diacetyllegionaminate; 2,4-Diacetamido-2,4,6-trideoxy-D-mannopyranose; GDP-4-amino-4,6-dideoxy-alpha-D-mannose; GDP-4-acetamido-4,6-dideoxy-alpha-D-mannose; 3-Deoxy-D-glycero-D-galacto-non-2-ulopyranosonate; N-Acetylmuramic acid alpha-1-phosphate; 3-Deoxy-D-glycero-D-galacto-non-2-ulopyranosonate 9-phosphate; CMP-3-deoxy-D-glycero-D-galacto-non-2-ulopyranosonate; alpha-D-Galactosamine 1-phosphate

Modules complete in this genome:
UDP-Glc biosynthesis, Glc => UDP-Glc (M00549)
UDP-Gal biosynthesis, Gal => UDP-Gal (M00554)
UDP-GlcNAc biosynthesis, prokaryotes, Fru-6P => UDP-GlcNAc (M00909)
UDP-MurNAc biosynthesis, Fru-6P => UDP-MurNAc (M00995)
UDP-MurNAc biosynthesis, anhMurNAc => UDP-MurNAc (M00996)

Related pathways:
Glycolysis / Gluconeogenesis; Pentose and glucuronate interconversions; Fructose and mannose metabolism; Galactose metabolism; Ascorbate and aldarate metabolism; Starch and sucrose metabolism; Polyketide sugar unit biosynthesis; Acarbose and validamycin biosynthesis; Lipopolysaccharide biosynthesis; Peptidoglycan biosynthesis
